Organism: Phytopseudomonas daroniae. Proteins placed by automatic annotation (unreviewed entries).

Member: preQ1 synthase (EC 1.7.1.13). Genes: queF (DNK06_18755, A0A4Q9QHM6)
  7-aminomethyl-7-carbaguanine + 2 NADP(+) = 7-cyano-7-carbaguanine + 2 NADPH + 3 H(+) [RHEA:13409]
Member: tRNA-guanosine(34) preQ1 transglycosylase (EC 2.4.2.29). Genes: tgt (DNK06_14675, A0A4Q9QJI1)
  7-aminomethyl-7-carbaguanine + guanosine(34) in tRNA = 7-aminomethyl-7-carbaguanosine(34) in tRNA + guanine [RHEA:24104]
Member: S-adenosylmethionine:tRNA ribosyltransferase-isomerase (EC 2.4.99.17). Genes: queA (DNK06_14680, A0A4Q9QLS3)
  7-aminomethyl-7-carbaguanosine(34) in tRNA + S-adenosyl-L-methionine = epoxyqueuosine(34) in tRNA + adenine + L-methionine + 2 H(+) [RHEA:32155]
Member: epoxyqueuosine reductase (EC 1.17.99.6). Genes: queG (DNK06_00545, A0A4V6MX55)
  epoxyqueuosine(34) in tRNA + AH2 = queuosine(34) in tRNA + A + H2O [RHEA:32159]

Pathway: tRNA-queuosine biosynthesis (trna modification) in Phytopseudomonas daroniae.
